Pathway: Riboflavin metabolism - Croceicoccus marinus
KEGG pathway cman00740
Organism: Croceicoccus marinus (Prokaryotes > Bacteria > Alphaproteobacteria > Croceicoccus)
The steps and any description are KEGG's general ones. This genome's genes are matched to them by orthology.
Class: Metabolism > Metabolism of cofactors and vitamins

Riboflavin biosynthesis, plants and bacteria, GTP => riboflavin/FMN/FAD (module M00125, partly present)
1. GTP => 2,5-Diamino-6-(5-phospho-D-ribosylamino)pyrimidin-4(3H)-one. GTP + 4 H2O <=> Formate + 2,5-Diamino-6-(5-phospho-D-ribosylamino)pyrimidin-4(3H)-one + 2 Orthophosphate (R00425, EC 3.5.4.25). Catalysed by GTP cyclohydrolase II: A9D14_12240; 3,4-dihydroxy 2-butanone 4-phosphate synthase / GTP cyclohydrolase II: A9D14_06250, A9D14_15050.
2. 2,5-Diamino-6-(5-phospho-D-ribosylamino)pyrimidin-4(3H)-one => 5-Amino-6-(5'-phosphoribosylamino)uracil. 2,5-Diamino-6-(5-phospho-D-ribosylamino)pyrimidin-4(3H)-one + H2O <=> 5-Amino-6-(5'-phosphoribosylamino)uracil + Ammonia (R03459, EC 3.5.4.26). Catalysed by diaminohydroxyphosphoribosylaminopyrimidine deaminase / 5-amino-6-(5-phosphoribosylamino)uracil reductase: A9D14_03280.
3. 5-Amino-6-(5'-phosphoribosylamino)uracil => 5-Amino-6-(5'-phospho-D-ribitylamino)uracil. 5-Amino-6-(5'-phospho-D-ribitylamino)uracil + NADP+ <=> 5-Amino-6-(5'-phosphoribosylamino)uracil + NADPH + H+ (R03458, EC 1.1.1.193). Catalysed by diaminohydroxyphosphoribosylaminopyrimidine deaminase / 5-amino-6-(5-phosphoribosylamino)uracil reductase: A9D14_03280.
4. 5-Amino-6-(5'-phospho-D-ribitylamino)uracil => 5-Amino-6-(1-D-ribitylamino)uracil. Reaction R07280. No gene is listed for this step.
5. New starting compound: D-Ribulose 5-phosphate => L-3,4-Dihydroxybutan-2-one 4-phosphate. D-Ribulose 5-phosphate <=> L-3,4-Dihydroxybutan-2-one 4-phosphate + Formate (R07281, EC 4.1.99.12). Catalysed by 3,4-dihydroxy 2-butanone 4-phosphate synthase / GTP cyclohydrolase II: A9D14_06250, A9D14_15050.
6. 5-Amino-6-(1-D-ribitylamino)uracil + L-3,4-Dihydroxybutan-2-one 4-phosphate => 6,7-Dimethyl-8-(D-ribityl)lumazine. 5-Amino-6-(1-D-ribitylamino)uracil + L-3,4-Dihydroxybutan-2-one 4-phosphate <=> 6,7-Dimethyl-8-(D-ribityl)lumazine + 2 H2O + Orthophosphate (R04457, EC 2.5.1.78). Catalysed by 6,7-dimethyl-8-ribityllumazine synthase: A9D14_06245.
7. 6,7-Dimethyl-8-(D-ribityl)lumazine => Riboflavin. 2 6,7-Dimethyl-8-(D-ribityl)lumazine <=> Riboflavin + 5-Amino-6-(1-D-ribitylamino)uracil (R00066, EC 2.5.1.9). Catalysed by riboflavin synthase: A9D14_03275.
8. Riboflavin => FMN. ATP + Riboflavin <=> ADP + FMN (R00549, EC 2.7.1.26). Catalysed by riboflavin kinase / FMN adenylyltransferase: A9D14_13950.
9. FMN => FAD. ATP + FMN <=> Diphosphate + FAD (R00161, EC 2.7.7.2). Catalysed by riboflavin kinase / FMN adenylyltransferase: A9D14_13950.

Further reactions
* FMN => Riboflavin. FMN + H2O <=> Riboflavin + Orthophosphate (R00548, EC 3.1.3.2). Catalysed by acid phosphatase (class A): A9D14_11185.
* FMN => Reduced FMN. Reduced FMN + NADP+ <=> FMN + NADPH + H+ (R05706, EC 1.5.1.38). Catalysed by FMN reductase: A9D14_17280.
* Dimethylallyl diphosphate => Dimethylallyl phosphate. Dimethylallyl diphosphate + H2O <=> Dimethylallyl phosphate + Orthophosphate (R12896, EC 3.6.1.-). Catalysed by ADP-ribose diphosphatase: A9D14_02015.
